Pentose and glucuronate interconversion in Hymenobacter persicinus

Class: Carbohydrate metabolism. Proteins placed by automatic annotation (unreviewed entries).

Member: glucuronate isomerase (EC 5.3.1.12). Genes: uxaC (EWM57_17575, A0A4Q5L9V9)
  D-glucuronate = D-fructuronate [RHEA:13049]
  aldehydo-D-galacturonate = keto-D-tagaturonate [RHEA:27702]
Member: mannonate dehydratase (EC 4.2.1.8). Genes: uxuA (EWM57_16525, A0A4Q5LAD9)
  D-mannonate = 2-dehydro-3-deoxy-D-gluconate + H2O [RHEA:20097]
